EMBL GEMs Zooshikella ganghwensis DSM 15267: TCA cycle
Organism: Zooshikella ganghwensis DSM 15267
3 reactions and 3 genes.
The model file names no subsystems; reactions are grouped by the subsystem or pathway that their identifiers have in BiGG, VMH, KEGG or MetaCyc, so a group may be only a fragment of its pathway.

reaction | equation | compartment | EC | gene rule | PMID
MDH4 | L-Malate + Menaquinone 6 -> Oxaloacetate + Menaquinol 6 | cytosol | 1.1.99.16 | WP_027708181.1 | -
Pyruvate dehydrogenase (dihydrolipoamide dehydrogenase) reversible | NAD+ + Dihydrolipoamide -> H+ + NADH + Lipoamide | cytosol | 1.8.1.4 | WP_027708730.1 | -
Oxoglutarate dehydrogenase (lipoamide) | 2-Oxoglutarate + H+ + Lipoamide <-> CO2 + S Succinyldihydrolipoamide | cytosol | 1.2.4.2 | WP_027708732.1 | -